Aromatic Acid Breakdown in Virgibacillus soli PL205
Subsystem of EMBL GEMs Virgibacillus soli PL205, a genome-scale metabolic model of Virgibacillus soli PL205. It holds 3 reactions and 2 genes.
The model file names no subsystems; reactions are grouped by the subsystem or pathway that their identifiers have in BiGG, VMH, KEGG or MetaCyc, so a group may be only a fragment of its pathway.

reaction | equation | compartment | EC | gene rule | PMID
HPA permease | H+ [periplasm] + 3 Hydroxyphenylacetic acid [periplasm] → H+ [cytosol] + 3 Hydroxyphenylacetic acid [cytosol] | several | - | WP_057985650.1 | -
HPA monooxygenase | H+ + NADH + O2 + 3 Hydroxyphenylacetic acid → H2O + NAD+ + 3-4-Dihydroxyphenylacetate | cytosol | 1.14.14.9 | - | -
Phenylacetic acid transport via outer membrane porin | Phenylacetic acid [extracellular space] ⇌ Phenylacetic acid [periplasm] | several | - | WP_057983730.1 | -

Genes: WP_057985650.1, WP_057983730.1